Siroheme biosynthesis in Sphingobium quisquiliarum P25

Class: Porphyrin-containing compound metabolism. Proteins placed by automatic annotation (unreviewed entries).

Sub-pathway: sirohydrochlorin from precorrin-2
Step 1 of 1: precorrin-2 dehydrogenase (EC 1.3.1.76). Genes: L288_11870 (T0GPU1)
  precorrin-2 + NAD(+) = sirohydrochlorin + NADH + 2 H(+) [RHEA:15613]

Not placed at a step:
Other members. Genes: L288_05370 (T0H0P7), L288_04645 (T0IEJ1)
